quercetin sulfate biosynthesis

Organism: Zea mays NC350
Source: MaizeGDB_E2P2_NC350 E2P2 pathway table (computationally predicted pathway/genome database)

Reaction steps:
1. quercetin + 3'-phosphoadenylyl-sulfate => H+ + adenosine 3',5'-bisphosphate + quercetin 3-sulfate (EC 2.8.2.25; FLAVONOL-3-SULFOTRANSFERASE-RXN)
   enzyme: flavonol 3-sulfotransferase, encoded by Zm00036ab054900, Zm00036ab145270, Zm00036ab145280, Zm00036ab145300, Zm00036ab337250
2. quercetin 3-sulfate + 3'-phosphoadenylyl-sulfate => adenosine 3',5'-bisphosphate + H+ + quercetin-3,3'-bissulfate (EC 2.8.2.26; 2.8.2.26-RXN)
   no enzyme is linked to this step in the database
3. quercetin-3,3'-bissulfate + 3'-phosphoadenylyl-sulfate => adenosine 3',5'-bisphosphate + quercetin 3,3',7-trissulfate (EC 2.8.2.28; 2.8.2.28-RXN)
   no enzyme is linked to this step in the database
4. quercetin 3,3',7-trissulfate + 3'-phosphoadenylyl-sulfate => adenosine 3',5'-bisphosphate + H+ + quercetin 3, 3', 4', 7-tetrasulfate (RXN-10132)
   no enzyme is linked to this step in the database
5. quercetin 3-sulfate + 3'-phosphoadenylyl-sulfate => adenosine 3',5'-bisphosphate + H+ + quercetin-3,4'-bissulfate (EC 2.8.2.27; 2.8.2.27-RXN)
   no enzyme is linked to this step in the database
   follows step 1
6. quercetin-3,4'-bissulfate + 3'-phosphoadenylyl-sulfate => adenosine 3',5'-bisphosphate + quercetin 3, 4', 7-trisulfate (RXN-10130)
   no enzyme is linked to this step in the database
7. quercetin 3, 4', 7-trisulfate + 3'-phosphoadenylyl-sulfate => adenosine 3',5'-bisphosphate + H+ + quercetin 3, 3', 4', 7-tetrasulfate (RXN-10131)
   no enzyme is linked to this step in the database
8. S-adenosyl-L-methionine + quercetin => H+ + isorhamnetin + S-adenosyl-L-homocysteine (EC 2.1.1.42; RXN-8262)
   no enzyme is linked to this step in the database
9. isorhamnetin + 3'-phosphoadenylyl-sulfate => adenosine 3',5'-bisphosphate + H+ + isorhamnetin 3-sulfate (RXN-10138)
   no enzyme is linked to this step in the database
10. isorhamnetin 3-sulfate + 3'-phosphoadenylyl-sulfate => H+ + adenosine 3',5'-bisphosphate + isorhamnetin 3, 4'-bisulfate (RXN-10244)
   no enzyme is linked to this step in the database

Genes (5): Zm00036ab054900, Zm00036ab145270, Zm00036ab145280, Zm00036ab145300, Zm00036ab337250

Identifier: PWY-6199
Synonyms: quercetin sulphate biosynthesis
Pathway class: Flavonol Biosynthesis
Linked pathways: quercetin -> flavonol biosynthesis -> quercetin glycoside biosynthesis (Arabidopsis) -> methylquercetin biosynthesis
Evidence in the reference record: experimental
References: PMID 17095238, 1309801, 1741382, 16666908

Summary (from the reference record of this pathway):
Flavonoids are a class of plant secondary metabolites widely distributed in the plant kingdom. Over 10,000 flavonoids have been described in the literature [PMID 17587669]. They display important functions as attractants for pollinators, protective agents against UV light and various pathogens, antibiotics, and signal molecules involved in symbiosis with Rhizobia. Apart from their biological functions, they are also known for their antioxidant and anticancer and other bioactivities in humans. Flavonoids are usually found as water-soluble glycosides. However, the occurrence of methoxylated, acylated or sulfated derivatives of flavonoids have also been reported in plants. The presence of over 80 different flavonoids sulfates has been reported from various plant species. Enzymatic sulfonation of flavonoids is catalyzed by a family of sulfotransferases (STs) that transfer the sulfonate group of 3'-phosphoadenylyl-sulfate to the hydroxyl group of a flavonoid to produce a sulfate flavonoid ester.
